Organism: Zea mays CML69
Source: MaizeGDB_E2P2_CML69 E2P2 pathway table (computationally predicted pathway/genome database)
The source copy stores no step order; order and directions below are inferred from shared metabolites.

Reaction steps:
1. L-tryptophan + 2-oxoglutarate <=> (indol-3-yl)pyruvate + L-glutamate (EC 2.6.1.27)
   enzyme: tryptophan transaminase, encoded by Zm00020ab122990, Zm00020ab123590, Zm00020ab138800, Zm00020ab286020, Zm00020ab287600, Zm00020ab341500, Zm00020ab341810
2. (indol-3-yl)pyruvate + NADPH + dioxygen + H+ => (indol-3-yl)acetate + CO2 + NADP+ + H2O (EC 1.14.13.168)
   enzyme: indole-3-pyruvate monooxygenase, encoded by Zm00020ab005000, Zm00020ab030530, Zm00020ab031330, Zm00020ab090160, Zm00020ab097660, Zm00020ab098870, Zm00020ab098880, Zm00020ab120150, Zm00020ab136620, Zm00020ab160230, Zm00020ab170210, Zm00020ab170220, Zm00020ab170230, Zm00020ab170240, Zm00020ab170250, Zm00020ab268750, Zm00020ab295180, Zm00020ab310100, Zm00020ab337410, Zm00020ab367040, Zm00020ab401910, Zm00020ab415570, Zm00020ab426360
3. (E)-indol-3-ylacetaldoxime => (indole-3-yl)acetonitrile + H2O (EC 4.8.1.3)
   enzyme: indoleacetaldoxime dehydratase, encoded by Zm00020ab111580, Zm00020ab343900, Zm00020ab343940
4. (indole-3-yl)acetonitrile + 2 H2O => (indol-3-yl)acetate + ammonium (EC 3.5.5.1)
   enzyme: nitrilase, encoded by Zm00020ab187710, Zm00020ab251640, Zm00020ab415680
5. (indol-3-yl)acetamide + H2O => (indol-3-yl)acetate + ammonium (EC 3.5.1.4)
   enzyme: amidase, encoded by Zm00020ab055150, Zm00020ab110030, Zm00020ab258700

Genes (39): Zm00020ab122990, Zm00020ab123590, Zm00020ab138800, Zm00020ab286020, Zm00020ab287600, Zm00020ab341500, Zm00020ab341810, Zm00020ab005000, Zm00020ab030530, Zm00020ab031330, Zm00020ab090160, Zm00020ab097660, Zm00020ab098870, Zm00020ab098880, Zm00020ab120150, Zm00020ab136620, Zm00020ab160230, Zm00020ab170210, Zm00020ab170220, Zm00020ab170230, Zm00020ab170240, Zm00020ab170250, Zm00020ab268750, Zm00020ab295180, Zm00020ab310100, Zm00020ab337410, Zm00020ab367040, Zm00020ab401910, Zm00020ab415570, Zm00020ab426360, Zm00020ab111580, Zm00020ab343900, Zm00020ab343940, Zm00020ab187710, Zm00020ab251640, Zm00020ab415680, Zm00020ab055150, Zm00020ab110030, Zm00020ab258700

Pathway name: indole-3-acetate biosynthesis II

Identifier: PWY-581
Synonyms: auxin biosynthesis; indole-3-acetic acid biosynthesis; IAA de novo synthesis; IAA biosynthesis II
Pathway class: Auxin Biosynthesis
Linked pathways: (1S,2R)-1-C-(indol-3-yl)glycerol 3-phosphate -> L-tryptophan biosynthesis
Evidence in the reference record: experimental
References: PMID 18394997, 18394996, 11209081, 11069706, 8234297

Summary (from the reference record of this pathway):
The phytohormone family of auxins regulates many plant biological processes including cell division, elongation, differentiation, root initiation, tropic responses, flowering, fruit ripening, and senescence [PMID 15749753]. Indole-3-acetic acid (IAA) is the most abundant natural plant auxin. Several tryptophan-dependent pathways have been proposed for the biosynthesis of IAA in plants over the years. While it is now believed that the main pathway consists of only two steps (see indole-3-acetate biosynthesis I), this diagram describes the various other proposals and observations. In addition, acumulation of IAA in Arabidopsis mutants which have tryptophan synthesis blocked at different steps suggests that IAA can be synthesized by a tryptophan independent route. Indole-3-glycerol phosphate is the branching point of the tryptophan independent route [PMID 8234297, 11069706]. IAA can be conjugated to a number of amino acids and other functional groups (see superpathway of indole-3-acetate conjugate biosynthesis). In some cases, these conjugates can be cleaved to release free IAA as well (see indole-3-acetate activation I and indole-3-acetate activation II). Some bacterial plant pathogens, such as Agrobacteria, which carry IAA biosynthesis enzymes on the Ti-plasmid, also produce IAA in a different pathway. One such pathway includes the connversion of tryptophan to indoleacetamide (IAM) and then to IAA through the activity of an IAM hydrolase (see indole-3-acetate biosynthesis III (bacteria) and indole-3-acetate biosynthesis IV (bacteria)). Although the full bacterial pathway is not present in plants, IAM and IAM hydrolase activity have been detected in Arabidopsis thaliana and a number of other plant species, including rice, wheat, and pea (see references in [PMID 17555521].
